Other glycan degradation - Agrobacterium cucumeris
KEGG pathway acuc00511
Organism: Agrobacterium cucumeris (Prokaryotes > Bacteria > Alphaproteobacteria > Agrobacterium)
Genes are placed on KEGG's reference pathway by orthology. The organism may not use every step.
Class: Metabolism > Glycan biosynthesis and metabolism

Genes:
- KZ699_11595: beta-N-acetylhexosaminidase [K12373; EC 3.2.1.52]
- KZ699_06110: glycoside hydrolase family 2 protein [K01192; EC 3.2.1.25]
